L-lysine biosynthesis via DAP pathway in Pseudohaemophilus paraphrohaemolyticus

Class: Amino-acid biosynthesis. Proteins placed by automatic annotation (unreviewed entries).

Sub-pathway: (S)-tetrahydrodipicolinate from L-aspartate
Step 1 of 4: aspartate kinase (EC 2.7.2.4). Genes: lysC (DPV92_01180, A0A369ZQD3)
  L-aspartate + ATP = 4-phospho-L-aspartate + ADP [RHEA:23776]
Step 1 of 4: aspartate kinase (EC 2.7.2.4); homoserine dehydrogenase (EC 1.1.1.3). Genes: DPV92_02150 (A0A369ZV30)
  L-aspartate + ATP = 4-phospho-L-aspartate + ADP [RHEA:23776]
  L-homoserine + NAD(+) = L-aspartate 4-semialdehyde + NADH + H(+) [RHEA:15757]
  L-homoserine + NADP(+) = L-aspartate 4-semialdehyde + NADPH + H(+) [RHEA:15761]
Step 2 of 4: aspartate-semialdehyde dehydrogenase (EC 1.2.1.11). Genes: asd (DPV92_06260, A0A369ZNH6)
  L-aspartate 4-semialdehyde + phosphate + NADP(+) = 4-phospho-L-aspartate + NADPH + H(+) [RHEA:24284]
Step 3 of 4: 4-hydroxy-tetrahydrodipicolinate synthase (EC 4.3.3.7). Genes: dapA (DPV92_09580, A0A369ZT09)
  L-aspartate 4-semialdehyde + pyruvate = (2S,4S)-4-hydroxy-2,3,4,5-tetrahydrodipicolinate + H2O + H(+) [RHEA:34171]
Step 4 of 4: 4-hydroxy-tetrahydrodipicolinate reductase (EC 1.17.1.8). Genes: dapB (DPV92_00445, A0A369ZQC4)
  (S)-2,3,4,5-tetrahydrodipicolinate + NAD(+) + H2O = (2S,4S)-4-hydroxy-2,3,4,5-tetrahydrodipicolinate + NADH + H(+) [RHEA:35323]
  (S)-2,3,4,5-tetrahydrodipicolinate + NADP(+) + H2O = (2S,4S)-4-hydroxy-2,3,4,5-tetrahydrodipicolinate + NADPH + H(+) [RHEA:35331]

Sub-pathway: LL-2,6-diaminopimelate from (S)-tetrahydrodipicolinate (succinylase route)
Step 1 of 3: 2,3,4,5-tetrahydropyridine-2,6-dicarboxylate N-succinyltransferase (EC 2.3.1.117). Genes: dapD (DPV92_04860, A0A369ZSF0)
  (S)-2,3,4,5-tetrahydrodipicolinate + succinyl-CoA + H2O = (S)-2-succinylamino-6-oxoheptanedioate + CoA [RHEA:17325]
Step 3 of 3: succinyl-diaminopimelate desuccinylase (EC 3.5.1.18). Genes: dapE (DPV92_09430, A0A369ZQY8)
  N-succinyl-(2S,6S)-2,6-diaminopimelate + H2O = (2S,6S)-2,6-diaminopimelate + succinate [RHEA:22608]

Sub-pathway: DL-2,6-diaminopimelate from LL-2,6-diaminopimelate
Step 1 of 1: diaminopimelate epimerase (EC 5.1.1.7). Genes: dapF (DPV92_06855, A0A369ZMK7)
  (2S,6S)-2,6-diaminopimelate = meso-2,6-diaminopimelate [RHEA:15393]

Sub-pathway: L-lysine from DL-2,6-diaminopimelate
Step 1 of 1: diaminopimelate decarboxylase (EC 4.1.1.20). Genes: lysA (DPV92_06555, A0A369ZS64)
  meso-2,6-diaminopimelate + H(+) = L-lysine + CO2 [RHEA:15101]
